Organism: Melghiribacillus thermohalophilus. Proteins placed by automatic annotation (unreviewed entries).

Member: pyruvate, water dikinase (EC 2.7.9.2). Genes: EDD68_13111 (A0A4R3MR73)
  pyruvate + ATP + H2O = phosphoenolpyruvate + AMP + phosphate + 2 H(+) [RHEA:11364]
Member: glucose-6-phosphate isomerase (EC 5.3.1.9). Genes: pgi (EDD68_1388, A0A4R3MKM0)
  alpha-D-glucose 6-phosphate = beta-D-fructose 6-phosphate [RHEA:11816]
Member: triose-phosphate isomerase (EC 5.3.1.1). Genes: tpiA (EDD68_12148, A0A4R3MVP5)
  D-glyceraldehyde 3-phosphate = dihydroxyacetone phosphate [RHEA:18585]
Member: phosphoenolpyruvate carboxykinase (ATP) (EC 4.1.1.49). Genes: pckA (EDD68_1308, A0A4R3MVF0)
  oxaloacetate + ATP = phosphoenolpyruvate + ADP + CO2 [RHEA:18617]
Member: L-serine ammonia-lyase (EC 4.3.1.17). Genes: EDD68_101165 (A0A4R3NHP7)
  L-serine = pyruvate + NH4(+) [RHEA:19169]

Pathway: gluconeogenesis (carbohydrate biosynthesis) in Melghiribacillus thermohalophilus.
